Citric acid cycle in Collinsella aerofaciens ERR2230127
Subsystem of AGORA2 Collinsella aerofaciens ERR2230127, a genome-scale metabolic model of Collinsella aerofaciens ERR2230127, version 2.01. It holds 6 reactions and 3 genes.

reaction | equation | compartment | EC | gene rule | PMID
fumarate reductase | Fumarate + Menaquinol 8 => Menaquinone 8 + Succinate | cytosol | 1.3.99.1 | - | -
fumarate reductase | 2-Demethylmenaquinol 8 + Fumarate => 2-Demethylmenaquinone 8 + Succinate | cytosol | 1.3.99.1 | - | -
fumarate reductase | Fumarate + Ubiquinol-8 => Ubiquinone-8 + Succinate | cytosol | 1.3.99.1 | - | -
isocitrate dehydrogenase NAD | Isocitrate + NAD+ <=> 2-Oxoglutarate + CO2 + NADH | cytosol | 1.1.1.41 | ERR2230127.contigs.RAST.CDS.42 | -
Oxaloacetate synthase, reversible | Citrate + CoA + H+ <=> Acetyl-CoA + H2O + Oxaloacetate | cytosol | 2.3.3.1, 2.3.3.3, 4.1.3.7 | ERR2230127.contigs.RAST.CDS.1342 | -
phosphoenolpyruvate carboxykinase | ATP + Oxaloacetate => ADP + CO2 + Phosphoenolpyruvate | cytosol | 4.1.1.49 | ERR2230127.contigs.RAST.CDS.547 | -

Genes: ERR2230127.contigs.RAST.CDS.42, ERR2230127.contigs.RAST.CDS.1342, ERR2230127.contigs.RAST.CDS.547